# Lysine degradation - Marinobacter adhaerens
KEGG pathway mad00310
Organism: Marinobacter adhaerens (Prokaryotes > Bacteria > other Gammaproteobacteria > Marinobacter)
Genes are placed on KEGG's reference pathway by orthology. The organism may not use every step.
Class: Metabolism > Amino acid metabolism

Reactions:
5-Aminopentanoate <=> 5-Oxopentanoate. 5-Aminopentanoate + 2-Oxoglutarate <=> 5-Oxopentanoate + L-Glutamate (R02274, EC 2.6.1.48). Catalysed by 4-aminobutyrate aminotransferase / (S)-3-amino-2-methylpropionate transaminase / 5-aminovalerate transaminase: gabT (HP15_3708).
5-Oxopentanoate <=> Glutarate. 5-Oxopentanoate + NAD+ + H2O <=> Glutarate + NADH + H+ (R02401, EC 1.2.1.20). Catalysed by succinate-semialdehyde dehydrogenase / glutarate-semialdehyde dehydrogenase: HP15_2020, HP15_3404.
Glutaryl-CoA => Crotonoyl-CoA. Glutaryl-CoA + Electron-transferring flavoprotein <=> Crotonoyl-CoA + Reduced electron-transferring flavoprotein + CO2 (R02488, EC 1.3.8.6). Catalysed by glutaryl-CoA dehydrogenase: HP15_3936.
Crotonoyl-CoA => (S)-3-Hydroxybutanoyl-CoA. (S)-3-Hydroxybutanoyl-CoA <=> Crotonoyl-CoA + H2O (R03026, EC 4.2.1.17). Catalysed by 3-hydroxyacyl-CoA dehydrogenase / enoyl-CoA hydratase / 3-hydroxybutyryl-CoA epimerase: fadJ (HP15_1232); 3-hydroxyacyl-CoA dehydrogenase / enoyl-CoA hydratase / 3-hydroxybutyryl-CoA epimerase / enoyl-CoA isomerase: HP15_1512.
(S)-3-Hydroxybutanoyl-CoA <=> Acetoacetyl-CoA. (S)-3-Hydroxybutanoyl-CoA + NAD+ <=> Acetoacetyl-CoA + NADH + H+ (R01975, EC 1.1.1.35). Catalysed by 3-hydroxyacyl-CoA dehydrogenase / enoyl-CoA hydratase / 3-hydroxybutyryl-CoA epimerase: fadJ; 3-hydroxyacyl-CoA dehydrogenase / enoyl-CoA hydratase / 3-hydroxybutyryl-CoA epimerase / enoyl-CoA isomerase: HP15_1512.
Acetoacetyl-CoA => Acetyl-CoA. 2 Acetyl-CoA <=> CoA + Acetoacetyl-CoA (R00238, EC 2.3.1.9). Catalysed by acetyl-CoA C-acetyltransferase: atoB (HP15_5), HP15_2423, HP15_3943, HP15_1009, phbA (HP15_2996), HP15_2344, HP15_1233.
L-Lysine <=> D-Lysine (R00460, EC 5.1.1.10). Catalysed by amino-acid racemase: HP15_1403.
[Dihydrolipoyllysine-residue succinyltransferase] S-glutaryldihydrolipoyllysine => Glutaryl-CoA. Glutaryl-CoA + Enzyme N6-(dihydrolipoyl)lysine <=> CoA + [Dihydrolipoyllysine-residue succinyltransferase] S-glutaryldihydrolipoyllysine (R02571, EC 2.3.1.61). Catalysed by 2-oxoglutarate dehydrogenase E2 component (dihydrolipoamide succinyltransferase): HP15_1522.
Enzyme N6-(dihydrolipoyl)lysine => Enzyme N6-(lipoyl)lysine. Enzyme N6-(dihydrolipoyl)lysine + NAD+ <=> Enzyme N6-(lipoyl)lysine + NADH + H+ (R07618, EC 1.8.1.4). Catalysed by dihydrolipoyl dehydrogenase: lpdG (HP15_65), HP15_1657, lpdG (HP15_1523), HP15_3255.
4-Trimethylammoniobutanal => 4-Trimethylammoniobutanoate. 4-Trimethylammoniobutanal + NAD+ + H2O <=> 4-Trimethylammoniobutanoate + NADH + H+ (R03283, EC 1.2.1.3). Catalysed by aldehyde dehydrogenase (NAD+): HP15_3945.
